Organism: Rattus norvegicus (translated from human by orthology)

Regulation collected from pathway and interaction resources:
- A0A0G2JSI8 regulates transcription of [this gene product] [HTRIdb; PMID 20610535]
- A6HC66 regulates transcription of [this gene product] [HTRIdb; PMID 19828020]
- Binding partners, no direction known: Arfgef1 [DIP, IntAct; PMID 22084092]; Kif21a [HINT, IntAct; PMID 19559006, 22084092, 26496610, 29183992]; Ywhaq [HINT, IntAct; PMID 18458160, 19559006]

Target: Kank1
Identifier: A0A8I6GML0